A KEGG organism pathway
Organism: Mycobacterium florentinum (Prokaryotes > Bacteria > Actinomycetota > Mycobacterium)
Projected from a reference pathway through KEGG orthologs, so not all of it need apply to this organism.

## Reactions
  sn-Glycerol 3-phosphate => 1-Acyl-sn-glycerol 3-phosphate. sn-Glycerol 3-phosphate + Acyl-CoA <=> 1-Acyl-sn-glycerol 3-phosphate + CoA (R00851, EC 2.3.1.15). Catalysed by glycerol-3-phosphate O-acyltransferase: plsB1 (MFLOJ_10300), plsB (MFLOJ_52000).
  1-Acyl-sn-glycerol 3-phosphate => Phosphatidate. Phosphatidate + CoA <=> 1-Acyl-sn-glycerol 3-phosphate + Acyl-CoA (R02241, EC 2.3.1.51). Catalysed by 1-acyl-sn-glycerol-3-phosphate acyltransferase: MFLOJ_01400, MFLOJ_18980.
  1,2-Diacyl-sn-glycerol => Triacylglycerol. Triacylglycerol + CoA <=> 1,2-Diacyl-sn-glycerol + Acyl-CoA (R02251, EC 2.3.1.20). Catalysed by wax synthase / diacylglycerol O-acyltransferase: MFLOJ_04100, MFLOJ_07200, MFLOJ_09510, MFLOJ_11560, tgs1 (MFLOJ_19790), tgs3 (MFLOJ_21730), MFLOJ_23250, MFLOJ_30990, tgs2 (MFLOJ_38350), MFLOJ_42100, MFLOJ_51980; diacylglycerol O-acyltransferase / trehalose O-mycolyltransferase / mycolyltransferase Ag85: fbpB (MFLOJ_05560), fbpC (MFLOJ_32520), fbpA (MFLOJ_36480).
  1-Acylglycerol => Glycerol. 1-Acylglycerol + H2O <=> Glycerol + Fatty acid (R01351, EC 3.1.1.23). Catalysed by acylglycerol lipase: MFLOJ_31440.
  sn-Glycerol 3-phosphate => Glycerol. sn-Glycerol 3-phosphate + H2O <=> Glycerol + Orthophosphate (R00841, EC 3.1.3.21). Catalysed by glycerol-1-phosphatase: MFLOJ_08960.
  Glycerol => sn-Glycerol 3-phosphate. ATP + Glycerol <=> ADP + sn-Glycerol 3-phosphate (R00847, EC 2.7.1.30). Catalysed by glycerol kinase: glpK (MFLOJ_39130).
  1,2-Diacyl-sn-glycerol => Phosphatidate. ATP + 1,2-Diacyl-sn-glycerol <=> ADP + Phosphatidate (R02240, EC 2.7.1.107). Catalysed by diacylglycerol kinase (ATP): MFLOJ_00380.
  D-Glyceraldehyde <=> D-Glycerate. D-Glyceraldehyde + NAD+ + H2O <=> D-Glycerate + NADH + H+ (R01752, EC 1.2.1.3). Catalysed by aldehyde dehydrogenase (NAD+): MFLOJ_04780, MFLOJ_30930, MFLOJ_32170, MFLOJ_32720, aldA (MFLOJ_41840), MFLOJ_43680, MFLOJ_47940, MFLOJ_48630, MFLOJ_51450, MFLOJ_55470, MFLOJ_56690, MFLOJ_56710.
  D-Glycerate => 2-Phospho-D-glycerate. D-Glycerate + ATP <=> 2-Phospho-D-glycerate + ADP (R08572, EC 2.7.1.165). Catalysed by glycerate 2-kinase: MFLOJ_01130, glxK (MFLOJ_15330).
  Glycerol <=> D-Glyceraldehyde. Glycerol + NADP+ <=> D-Glyceraldehyde + NADPH + H+ (R01041, EC 1.1.1.2). Catalysed by alcohol dehydrogenase (NADP+): adhC (MFLOJ_18040).

Name of this pathway: Glycerolipid metabolism - Mycobacterium florentinum
KEGG pathway mfj00561
Class: Metabolism > Lipid metabolism
